Organism: Saccharum spontaneum
Source: MapMan bin assignment (PLAZA 5.0)

Monomeric carboxylase (5):
Sspon.05G0013780-4D Sspon.05G0013780-1A Sspon.05G0013780-3C Sspon.01G0042470-2C Sspon.01G0042470-1B

MapMan bin: Lipid metabolism > fatty acid biosynthesis > acetyl-CoA carboxylation
Identifier: 5.1.3
Parent bin: Lipid metabolism > fatty acid biosynthesis
Child terms with annotated genes: Lipid metabolism > fatty acid biosynthesis > acetyl-CoA carboxylation > monomeric acetyl-CoA carboxylase (5)
